Organism: Desulfosarcina ovata subsp. ovata. Proteins placed by automatic annotation (unreviewed entries).

Sub-pathway: alpha-ribazole from 5,6-dimethylbenzimidazole
Step 1 of 2: nicotinate-nucleotide--dimethylbenzimidazole phosphoribosyltransferase (EC 2.4.2.21). Genes: cobT (DSCOOX_24960, A0A5K8A9Z1)
  5,6-dimethylbenzimidazole + nicotinate beta-D-ribonucleotide = alpha-ribazole 5'-phosphate + nicotinate + H(+) [RHEA:11196]

Pathway: alpha-ribazole biosynthesis (nucleoside biosynthesis) in Desulfosarcina ovata subsp. ovata.
